One subsystem of EMBL GEMs Halomonas chromatireducens AGD 8 3, a genome-scale metabolic model of Halomonas chromatireducens AGD 8 3: 181 reactions and 24 genes (part 1 of 2).
The model file names no subsystems; reactions are grouped by the subsystem or pathway that their identifiers have in BiGG, VMH, KEGG or MetaCyc, so a group may be only a fragment of its pathway.

reaction | equation | compartment | EC | gene rule | PMID
Acyl-(acyl carrier protein):phosphate acyltransferase (C12:0) | Dodecanoyl-ACP (n-C12:0ACP) + H+ + Phosphate → Acyl carrier protein + Dodecanoly-phosphate (n-C12:0) | cytosol | - | WP_066452246.1 or (WP_008956801.1 and WP_066452246.1) | -
Acyl-phosphate:glycerol-3-phosphate acyltransferase (C12:0) | Dodecanoly-phosphate (n-C12:0) + Glycerol 3-phosphate → 1-dodecanoyl-sn-glycerol 3-phosphate + H+ + Phosphate | cytosol | - | WP_083517720.1 | -
1-tetradecanoyl-sn-glycerol 3-phosphate O-acyltransferase (n-C12:0) | 1-dodecanoyl-sn-glycerol 3-phosphate + Dodecanoyl-ACP (n-C12:0ACP) → Acyl carrier protein + 1,2-didodecanoyl-sn-glycerol 3-phosphate | cytosol | 2.3.1.51 | WP_066443707.1 | -
CDP-diacylglycerol synthetase (n-C12:0) | CTP + H+ + 1,2-didodecanoyl-sn-glycerol 3-phosphate → CDP-1,2-didodecanoylglycerol + Diphosphate | cytosol | 2.7.7.41 | WP_066450979.1 | -
Phosphatidylglycerol synthase (n-C12:0) | CDP-1,2-didodecanoylglycerol + Glycerol 3-phosphate → CMP + H+ + Phosphatidylglycerophosphate (didodecanoyl, n-C12:0) | cytosol | 2.7.8.5 | WP_066445655.1 | -
Phosphatidylglycerol phosphate phosphatase (n-C14:0) | H2O + Phosphatidylglycerophosphate (didodecanoyl, n-C12:0) → Phosphatidylglycerol (didodecanoyl, n-C12:0) + Phosphate | cytosol | 3.1.3.27 | WP_066445223.1 | -
Phosphatidylserine syntase (n-C12:0) | CDP-1,2-didodecanoylglycerol + L-Serine → CMP + H+ + Phosphatidylserine (didodecanoyl, n-C12:0) | cytosol | 2.7.8.8 | WP_066443602.1 | -
Phosphatidylserine decarboxylase (n-C12:0) | H+ + Phosphatidylserine (didodecanoyl, n-C12:0) → CO2 + Phosphatidylethanolamine (didodecanoyl, n-C12:0) | cytosol | 4.1.1.65 | WP_066445417.1 | -
Phosphatidate phosphatase (n-C12:0) | H2O + 1,2-didodecanoyl-sn-glycerol 3-phosphate → 1,2-Diacyl-sn-glycerol (didodecanoyl, n-C12:0) + Phosphate | cytosol | - | - | -
Diacylglycerol kinase (n-C12:0) | 1,2-Diacyl-sn-glycerol (didodecanoyl, n-C12:0) + ATP → ADP + H+ + 1,2-didodecanoyl-sn-glycerol 3-phosphate | cytosol | - | WP_066449293.1 | -
Acylphosphatase (C12:0) | Dodecanoly-phosphate (n-C12:0) + H2O → Dodecanoate (n-C12:0) + 2 H+ + Phosphate | cytosol | - | WP_066447341.1 | -
2-acyl-glycerophospho-ethanolamine acyltransferase (n-C12:0) | 2-Acyl-sn-glycero-3-phosphoethanolamine (n-C12:0) + ATP + Dodecanoate (n-C12:0) → AMP + Phosphatidylethanolamine (didodecanoyl, n-C12:0) + Diphosphate | cytosol | - | WP_066452412.1 | -
2-acyl-glycerophospho-glycerol acyltransferase (n-C12:0) | 2-Acyl-sn-glycero-3-phosphoglycerol (n-C12:0) + ATP + Dodecanoate (n-C12:0) → AMP + Phosphatidylglycerol (didodecanoyl, n-C12:0) + Diphosphate | cytosol | - | WP_066452412.1 | -
Acyl-(acyl carrier protein):phosphate acyltransferase (C14:0) | H+ + Myristoyl-ACP (n-C14:0ACP) + Phosphate → Acyl carrier protein + Tetradecanoyl-phosphate (n-C14:0) | cytosol | - | WP_066452246.1 or (WP_008956801.1 and WP_066452246.1) | -
Acyl-phosphate:glycerol-3-phosphate acyltransferase (C14:0) | Glycerol 3-phosphate + Tetradecanoyl-phosphate (n-C14:0) → 1-tetradecanoyl-sn-glycerol 3-phosphate + H+ + Phosphate | cytosol | - | WP_083517720.1 | -
1-tetradecanoyl-sn-glycerol 3-phosphate O-acyltransferase (n-C14:0) | 1-tetradecanoyl-sn-glycerol 3-phosphate + Myristoyl-ACP (n-C14:0ACP) → Acyl carrier protein + 1,2-ditetradecanoyl-sn-glycerol 3-phosphate | cytosol | 2.3.1.51 | WP_066443707.1 | -
CDP-diacylglycerol synthetase (n-C14:0) | CTP + H+ + 1,2-ditetradecanoyl-sn-glycerol 3-phosphate → CDP-1,2-ditetradecanoylglycerol + Diphosphate | cytosol | 2.7.7.41 | WP_066450979.1 | -
Phosphatidylglycerol synthase (n-C14:0) | CDP-1,2-ditetradecanoylglycerol + Glycerol 3-phosphate → CMP + H+ + Phosphatidylglycerophosphate (ditetradecanoyl, n-C14:0) | cytosol | - | WP_066445655.1 | -
Phosphatidylglycerol phosphate phosphatase (n-C14:0) | H2O + Phosphatidylglycerophosphate (ditetradecanoyl, n-C14:0) → Phosphatidylglycerol (ditetradecanoyl, n-C14:0) + Phosphate | cytosol | - | WP_066445223.1 | -
Phosphatidylserine syntase (n-C14:0) | CDP-1,2-ditetradecanoylglycerol + L-Serine → CMP + H+ + Phosphatidylserine (ditetradecanoyl, n-C14:0) | cytosol | - | - | -
Phosphatidylserine decarboxylase (n-C14:0) | H+ + Phosphatidylserine (ditetradecanoyl, n-C14:0) → CO2 + Phosphatidylethanolamine (ditetradecanoyl, n-C14:0) | cytosol | - | - | -
Phosphatidate phosphatase (n-C14:0) | H2O + 1,2-ditetradecanoyl-sn-glycerol 3-phosphate → 1,2-Diacyl-sn-glycerol (ditetradecanoyl, n-C14:0) + Phosphate | cytosol | - | - | -
Diacylglycerol kinase (n-C14:0) | 1,2-Diacyl-sn-glycerol (ditetradecanoyl, n-C14:0) + ATP → ADP + H+ + 1,2-ditetradecanoyl-sn-glycerol 3-phosphate | cytosol | - | WP_066449293.1 | -
Acylphosphatase (C14:0) | H2O + Tetradecanoyl-phosphate (n-C14:0) → 2 H+ + Phosphate + Tetradecanoate (n-C14:0) | cytosol | - | WP_066447341.1 | -
2-acyl-glycerophospho-ethanolamine acyltransferase (n-C14:0) | 2-Acyl-sn-glycero-3-phosphoethanolamine (n-C14:0) + ATP + Tetradecanoate (n-C14:0) → AMP + Phosphatidylethanolamine (ditetradecanoyl, n-C14:0) + Diphosphate | cytosol | - | WP_066452412.1 | -
2-acyl-glycerophospho-glycerol acyltransferase (n-C14:0) | 2-Acyl-sn-glycero-3-phosphoglycerol (n-C14:0) + ATP + Tetradecanoate (n-C14:0) → AMP + Phosphatidylglycerol (ditetradecanoyl, n-C14:0) + Diphosphate | cytosol | - | WP_066452412.1 | -
Acyl-(acyl carrier protein):phosphate acyltransferase (C14:1) | H+ + Phosphate + Cis-tetradec-7-enoyl-[acyl-carrier protein] (n-C14:1) → Acyl carrier protein + Tetradecanoyl-phosphate (n-C14:1) | cytosol | - | WP_066452246.1 or (WP_008956801.1 and WP_066452246.1) | -
Acyl-phosphate:glycerol-3-phosphate acyltransferase (C14:1) | Glycerol 3-phosphate + Tetradecanoyl-phosphate (n-C14:1) → 1-tetradec-7-enoyl-sn-glycerol 3-phosphate + H+ + Phosphate | cytosol | - | WP_083517720.1 | -
1-tetradec-7-enoyl-sn-glycerol 3-phosphate O-acyltransferase (n-C14:1) | 1-tetradec-7-enoyl-sn-glycerol 3-phosphate + Cis-tetradec-7-enoyl-[acyl-carrier protein] (n-C14:1) → Acyl carrier protein + 1,2-ditetradec-7-enoyl-sn-glycerol 3-phosphate | cytosol | 2.3.1.51 | WP_066443707.1 | -
CDP-diacylglycerol synthetase (n-C14:1) | CTP + H+ + 1,2-ditetradec-7-enoyl-sn-glycerol 3-phosphate → CDP-1,2-ditetradec-7-enoylglycerol + Diphosphate | cytosol | 2.7.7.41 | WP_066450979.1 | -
Phosphatidylglycerol synthase (n-C14:1) | CDP-1,2-ditetradec-7-enoylglycerol + Glycerol 3-phosphate → CMP + H+ + Phosphatidylglycerophosphate (ditetradec-7-enoyl, n-C14:1) | cytosol | - | WP_066445655.1 | -
Phosphatidylglycerol phosphate phosphatase (n-C14:1) | H2O + Phosphatidylglycerophosphate (ditetradec-7-enoyl, n-C14:1) → Phosphatidylglycerol (ditetradec-7-enoyl, n-C14:1) + Phosphate | cytosol | - | WP_066445223.1 | -
Phosphatidylserine syntase (n-C14:1) | CDP-1,2-ditetradec-7-enoylglycerol + L-Serine → CMP + H+ + Phosphatidylserine (ditetradec-7-enoyl, n-C14:1) | cytosol | - | - | -
Phosphatidylserine decarboxylase (n-C14:1) | H+ + Phosphatidylserine (ditetradec-7-enoyl, n-C14:1) → CO2 + Phosphatidylethanolamine (ditetradec-7-enoyl, n-C14:1) | cytosol | - | - | -
Phosphatidate phosphatase (n-C14:1) | H2O + 1,2-ditetradec-7-enoyl-sn-glycerol 3-phosphate → 1,2-Diacyl-sn-glycerol (ditetradec-7-enoyl, n-C14:1) + Phosphate | cytosol | - | - | -
Diacylglycerol kinase (n-C14:1) | 1,2-Diacyl-sn-glycerol (ditetradec-7-enoyl, n-C14:1) + ATP → ADP + H+ + 1,2-ditetradec-7-enoyl-sn-glycerol 3-phosphate | cytosol | - | WP_066449293.1 | -
Acylphosphatase (C14:1) | H2O + Tetradecanoyl-phosphate (n-C14:1) → 2 H+ + Phosphate + Tetradecenoate (n-C14:1) | cytosol | - | WP_066447341.1 | -
2-acyl-glycerophospho-ethanolamine acyltransferase (n-C14:1) | 2-Acyl-sn-glycero-3-phosphoethanolamine (n-C14:1) + ATP + Tetradecenoate (n-C14:1) → AMP + Phosphatidylethanolamine (ditetradec-7-enoyl, n-C14:1) + Diphosphate | cytosol | - | WP_066452412.1 | -
2-acyl-glycerophospho-glycerol acyltransferase (n-C14:1) | 2-Acyl-sn-glycero-3-phosphoglycerol (n-C14:1) + ATP + Tetradecenoate (n-C14:1) → AMP + Phosphatidylglycerol (ditetradec-7-enoyl, n-C14:1) + Diphosphate | cytosol | - | WP_066452412.1 | -
Acyl-(acyl carrier protein):phosphate acyltransferase (C16:0) | H+ + Palmitoyl-ACP (n-C16:0ACP) + Phosphate → Acyl carrier protein + Hexadecanoyl-phosphate (n-C16:0) | cytosol | - | WP_066452246.1 or (WP_008956801.1 and WP_066452246.1) | -
Acyl-phosphate:glycerol-3-phosphate acyltransferase (C16:0) | Glycerol 3-phosphate + Hexadecanoyl-phosphate (n-C16:0) → 1-hexadecanoyl-sn-glycerol 3-phosphate + H+ + Phosphate | cytosol | - | WP_083517720.1 | -
1-hexadecanoyl-sn-glycerol 3-phosphate O-acyltransferase (n-C16:0) | 1-hexadecanoyl-sn-glycerol 3-phosphate + Palmitoyl-ACP (n-C16:0ACP) → Acyl carrier protein + 1,2-dihexadecanoyl-sn-glycerol 3-phosphate | cytosol | 2.3.1.51 | WP_066443707.1 | -
CDP-diacylglycerol synthetase (n-C16:0) | CTP + H+ + 1,2-dihexadecanoyl-sn-glycerol 3-phosphate → CDP-1,2-dihexadecanoylglycerol + Diphosphate | cytosol | 2.7.7.41 | WP_066450979.1 | -
CDPPT160 | CDP-1,2-dihexadecanoylglycerol + Myo-Inositol → CMP + H+ + Phosphatidyl 1D myo inositol | cytosol | - | - | -
Phosphatidylglycerol synthase (n-C16:0) | CDP-1,2-dihexadecanoylglycerol + Glycerol 3-phosphate → CMP + H+ + Phosphatidylglycerophosphate (dihexadecanoyl, n-C16:0) | cytosol | 2.7.8.5 | WP_066445655.1 | -
Phosphatidylglycerol phosphate phosphatase (n-C16:0) | H2O + Phosphatidylglycerophosphate (dihexadecanoyl, n-C16:0) → Phosphatidylglycerol (dihexadecanoyl, n-C16:0) + Phosphate | cytosol | 3.1.3.27 | WP_066445223.1 | -
Phosphatidylserine syntase (n-C16:0) | CDP-1,2-dihexadecanoylglycerol + L-Serine → CMP + H+ + Phosphatidylserine (dihexadecanoyl, n-C16:0) | cytosol | 2.7.8.8 | WP_066443602.1 | -
Phosphatidylserine decarboxylase (n-C16:0) | H+ + Phosphatidylserine (dihexadecanoyl, n-C16:0) → CO2 + Phosphatidylethanolamine (dihexadecanoyl, n-C16:0) | cytosol | 4.1.1.65 | WP_066445417.1 | -
Acylphosphatase (C16:0) | H2O + Hexadecanoyl-phosphate (n-C16:0) → 2 H+ + Hexadecanoate (n-C16:0) + Phosphate | cytosol | - | WP_066447341.1 | -
2-acyl-glycerophospho-ethanolamine acyltransferase (n-C16:0) | 2-Acyl-sn-glycero-3-phosphoethanolamine (n-C16:0) + ATP + Hexadecanoate (n-C16:0) → AMP + Phosphatidylethanolamine (dihexadecanoyl, n-C16:0) + Diphosphate | cytosol | 2.3.1.40 | WP_066452412.1 | -
2-acyl-glycerophospho-glycerol acyltransferase (n-C16:0) | 2-Acyl-sn-glycero-3-phosphoglycerol (n-C16:0) + ATP + Hexadecanoate (n-C16:0) → AMP + Phosphatidylglycerol (dihexadecanoyl, n-C16:0) + Diphosphate | cytosol | - | WP_066452412.1 | -
Acyl-(acyl carrier protein):phosphate acyltransferase (C16:1) | H+ + Cis-hexadec-9-enoyl-[acyl-carrier protein] (n-C16:1) + Phosphate → Acyl carrier protein + Hexadecanoyl-phosphate (n-C16:1) | cytosol | - | WP_066452246.1 or (WP_008956801.1 and WP_066452246.1) | -
Acyl-phosphate:glycerol-3-phosphate acyltransferase (C16:1) | Glycerol 3-phosphate + Hexadecanoyl-phosphate (n-C16:1) → 1-hexadec-9-enoyl-sn-glycerol 3-phosphate + H+ + Phosphate | cytosol | - | WP_083517720.1 | -
1-hexadec-7-enoyl-sn-glycerol 3-phosphate O-acyltransferase (n-C16:1) | 1-hexadec-9-enoyl-sn-glycerol 3-phosphate + Cis-hexadec-9-enoyl-[acyl-carrier protein] (n-C16:1) → Acyl carrier protein + 1,2-dihexadec-9-enoyl-sn-glycerol 3-phosphate | cytosol | 2.3.1.51 | WP_066443707.1 | -
CDP-diacylglycerol synthetase (n-C16:1) | CTP + H+ + 1,2-dihexadec-9-enoyl-sn-glycerol 3-phosphate → CDP-1,2-dihexadec-9-enoylglycerol + Diphosphate | cytosol | 2.7.7.41 | WP_066450979.1 | -
Phosphatidylglycerol synthase (n-C16:1) | CDP-1,2-dihexadec-9-enoylglycerol + Glycerol 3-phosphate → CMP + H+ + Phosphatidylglycerophosphate (dihexadec-9-enoyl, n-C16:1) | cytosol | 2.7.8.5 | WP_066445655.1 | -
Phosphatidylglycerol phosphate phosphatase (n-C16:1) | H2O + Phosphatidylglycerophosphate (dihexadec-9-enoyl, n-C16:1) → Phosphatidylglycerol (dihexadec-9-enoyl, n-C16:1) + Phosphate | cytosol | 3.1.3.27 | WP_066445223.1 | -
Phosphatidylserine syntase (n-C16:1) | CDP-1,2-dihexadec-9-enoylglycerol + L-Serine → CMP + H+ + Phosphatidylserine (dihexadec-9-enoyl, n-C16:1) | cytosol | 2.7.8.8 | WP_066443602.1 | -
Phosphatidylserine decarboxylase (n-C16:1) | H+ + Phosphatidylserine (dihexadec-9-enoyl, n-C16:1) → CO2 + Phosphatidylethanolamine (dihexadec-9enoyl, n-C16:1) | cytosol | 4.1.1.65 | WP_066445417.1 | -
Phosphatidate phosphatase (n-C16:1) | H2O + 1,2-dihexadec-9-enoyl-sn-glycerol 3-phosphate → 1,2-Diacyl-sn-glycerol (dihexadec-9-enoyl, n-C16:1) + Phosphate | cytosol | - | - | -
Diacylglycerol kinase (n-C16:1) | 1,2-Diacyl-sn-glycerol (dihexadec-9-enoyl, n-C16:1) + ATP → ADP + H+ + 1,2-dihexadec-9-enoyl-sn-glycerol 3-phosphate | cytosol | - | WP_066449293.1 | -
Acylphosphatase (C16:1) | H2O + Hexadecanoyl-phosphate (n-C16:1) → 2 H+ + Hexadecenoate (n-C16:1) + Phosphate | cytosol | - | WP_066447341.1 | -
2-acyl-glycerophospho-ethanolamine acyltransferase (n-C16:1) | 2-Acyl-sn-glycero-3-phosphoethanolamine (n-C16:1) + ATP + Hexadecenoate (n-C16:1) → AMP + Phosphatidylethanolamine (dihexadec-9enoyl, n-C16:1) + Diphosphate | cytosol | - | WP_066452412.1 | -
2-acyl-glycerophospho-glycerol acyltransferase (n-C16:1) | 2-Acyl-sn-glycero-3-phosphoglycerol (n-C16:1) + ATP + Hexadecenoate (n-C16:1) → AMP + Phosphatidylglycerol (dihexadec-9-enoyl, n-C16:1) + Diphosphate | cytosol | - | WP_066452412.1 | -
Acyl-(acyl carrier protein):phosphate acyltransferase (C18:0) | H+ + Octadecanoyl-ACP (n-C18:0ACP) + Phosphate → Acyl carrier protein + Octadecanoyl-phosphate (n-C18:0) | cytosol | - | WP_066452246.1 or (WP_008956801.1 and WP_066452246.1) | -
Acyl-phosphate:glycerol-3-phosphate acyltransferase (C18:0) | Glycerol 3-phosphate + Octadecanoyl-phosphate (n-C18:0) → 1-octadecanoyl-sn-glycerol 3-phosphate + H+ + Phosphate | cytosol | - | WP_083517720.1 | -
1-octadecanoyl-sn-glycerol 3-phosphate O-acyltransferase (n-C18:0) | 1-octadecanoyl-sn-glycerol 3-phosphate + Octadecanoyl-ACP (n-C18:0ACP) → Acyl carrier protein + 1,2-dioctadecanoyl-sn-glycerol 3-phosphate | cytosol | 2.3.1.51 | WP_066443707.1 | -
CDP-diacylglycerol synthetase (n-C18:0) | CTP + H+ + 1,2-dioctadecanoyl-sn-glycerol 3-phosphate → CDP-1,2-dioctadecanoylglycerol + Diphosphate | cytosol | 2.7.7.41 | WP_066450979.1 | -
Phosphatidylglycerol synthase (n-C18:0) | CDP-1,2-dioctadecanoylglycerol + Glycerol 3-phosphate → CMP + H+ + Phosphatidylglycerophosphate (dioctadecanoyl, n-C18:0) | cytosol | 2.7.8.5 | WP_066445655.1 | -
Phosphatidylglycerol phosphate phosphatase (n-C18:0) | H2O + Phosphatidylglycerophosphate (dioctadecanoyl, n-C18:0) → Phosphatidylglycerol (dioctadecanoyl, n-C18:0) + Phosphate | cytosol | 3.1.3.27 | WP_066445223.1 | -
Phosphatidylserine syntase (n-C18:0) | CDP-1,2-dioctadecanoylglycerol + L-Serine → CMP + H+ + Phosphatidylserine (dioctadecanoyl, n-C18:0) | cytosol | 2.7.8.8 | WP_066443602.1 | -
Phosphatidylserine decarboxylase (n-C18:0) | H+ + Phosphatidylserine (dioctadecanoyl, n-C18:0) → CO2 + Phosphatidylethanolamine (dioctadecanoyl, n-C18:0) | cytosol | 4.1.1.65 | WP_066445417.1 | -
Phosphatidate phosphatase (n-C18:0) | H2O + 1,2-dioctadecanoyl-sn-glycerol 3-phosphate → 1,2-Diacyl-sn-glycerol (dioctadecanoyl, n-C18:0) + Phosphate | cytosol | - | - | -
Diacylglycerol kinase (n-C18:0) | 1,2-Diacyl-sn-glycerol (dioctadecanoyl, n-C18:0) + ATP → ADP + H+ + 1,2-dioctadecanoyl-sn-glycerol 3-phosphate | cytosol | - | WP_066449293.1 | -
Acylphosphatase (C18:0) | H2O + Octadecanoyl-phosphate (n-C18:0) → 2 H+ + Octadecanoate (n-C18:0) + Phosphate | cytosol | - | WP_066447341.1 | -
2-acyl-glycerophospho-ethanolamine acyltransferase (n-C18:0) | 2-Acyl-sn-glycero-3-phosphoethanolamine (n-C18:0) + ATP + Octadecanoate (n-C18:0) → AMP + Phosphatidylethanolamine (dioctadecanoyl, n-C18:0) + Diphosphate | cytosol | 2.3.1.40 | WP_066452412.1 | -
2-acyl-glycerophospho-glycerol acyltransferase (n-C18:0) | 2-Acyl-sn-glycero-3-phosphoglycerol (n-C18:0) + ATP + Octadecanoate (n-C18:0) → AMP + Phosphatidylglycerol (dioctadecanoyl, n-C18:0) + Diphosphate | cytosol | - | WP_066452412.1 | -
Acyl-(acyl carrier protein):phosphate acyltransferase (C18:1) | H+ + Cis-octadec-11-enoyl-[acyl-carrier protein] (n-C18:1) + Phosphate → Acyl carrier protein + Octadecanoyl-phosphate (n-C18:1) | cytosol | - | WP_066452246.1 or (WP_008956801.1 and WP_066452246.1) | -
Acyl-phosphate:glycerol-3-phosphate acyltransferase (C18:1) | Glycerol 3-phosphate + Octadecanoyl-phosphate (n-C18:1) → 1-octadec-11-enoyl-sn-glycerol 3-phosphate + H+ + Phosphate | cytosol | - | WP_083517720.1 | -
1-octadec-7-enoyl-sn-glycerol 3-phosphate O-acyltransferase (n-C18:1) | 1-octadec-11-enoyl-sn-glycerol 3-phosphate + Cis-octadec-11-enoyl-[acyl-carrier protein] (n-C18:1) → Acyl carrier protein + 1,2-dioctadec-11-enoyl-sn-glycerol 3-phosphate | cytosol | 2.3.1.51 | WP_066443707.1 | -
CDP-diacylglycerol synthetase (n-C18:1) | CTP + H+ + 1,2-dioctadec-11-enoyl-sn-glycerol 3-phosphate → CDP-1,2-dioctadec-11-enoylglycerol + Diphosphate | cytosol | 2.7.7.41 | WP_066450979.1 | -
Phosphatidylglycerol synthase (n-C18:1) | CDP-1,2-dioctadec-11-enoylglycerol + Glycerol 3-phosphate → CMP + H+ + Phosphatidylglycerophosphate (dioctadec-11-enoyl, n-C18:1) | cytosol | 2.7.8.5 | WP_066445655.1 | -
Phosphatidylglycerol phosphate phosphatase (n-C18:1) | H2O + Phosphatidylglycerophosphate (dioctadec-11-enoyl, n-C18:1) → Phosphatidylglycerol (dioctadec-11-enoyl, n-C18:1) + Phosphate | cytosol | 3.1.3.27 | WP_066445223.1 | -
Phosphatidylserine syntase (n-C18:1) | CDP-1,2-dioctadec-11-enoylglycerol + L-Serine → CMP + H+ + Phosphatidylserine (dioctadec-11-enoyl, n-C18:1) | cytosol | 2.7.8.8 | WP_066443602.1 | -
Phosphatidylserine decarboxylase (n-C18:1) | H+ + Phosphatidylserine (dioctadec-11-enoyl, n-C18:1) → CO2 + Phosphatidylethanolamine (dioctadec-11-enoyl, n-C18:1) | cytosol | 4.1.1.65 | WP_066445417.1 | -
Phosphatidate phosphatase (n-C18:1) | H2O + 1,2-dioctadec-11-enoyl-sn-glycerol 3-phosphate → 1,2-Diacyl-sn-glycerol (dioctadec-11-enoyl, n-C18:1) + Phosphate | cytosol | - | - | -
Diacylglycerol kinase (n-C18:1) | 1,2-Diacyl-sn-glycerol (dioctadec-11-enoyl, n-C18:1) + ATP → ADP + H+ + 1,2-dioctadec-11-enoyl-sn-glycerol 3-phosphate | cytosol | - | WP_066449293.1 | -
Acylphosphatase (C18:1) | H2O + Octadecanoyl-phosphate (n-C18:1) → 2 H+ + Octadecenoate (n-C18:1) + Phosphate | cytosol | - | WP_066447341.1 | -
2-acyl-glycerophospho-ethanolamine acyltransferase (n-C18:1) | 2-Acyl-sn-glycero-3-phosphoethanolamine (n-C18:1) + ATP + Octadecenoate (n-C18:1) → AMP + Phosphatidylethanolamine (dioctadec-11-enoyl, n-C18:1) + Diphosphate | cytosol | - | WP_066452412.1 | -
2-acyl-glycerophospho-glycerol acyltransferase (n-C18:1) | 2-Acyl-sn-glycero-3-phosphoglycerol (n-C18:1) + ATP + Octadecenoate (n-C18:1) → AMP + Phosphatidylglycerol (dioctadec-11-enoyl, n-C18:1) + Diphosphate | cytosol | - | WP_066452412.1 | -
Diacylglycerol kinase (n-C16:0) | 1,2-Diacyl-sn-glycerol (dihexadecanoyl, n-C16:0) + ATP → ADP + H+ + 1,2-dihexadecanoyl-sn-glycerol 3-phosphate | cytosol | 2.7.1.107 | WP_066449293.1 | -
Glycerophosphodiester phosphodiesterase (Glycerophosphocholine) | Sn-Glycero-3-phosphocholine + H2O → Choline + Glycerol 3-phosphate + H+ | cytosol | 3.1.4.46 | WP_066451149.1 or WP_066452311.1 | -
Glycerol-3-phosphate acyltransferase (C12:0) | Dodecanoyl-ACP (n-C12:0ACP) + Glycerol 3-phosphate → 1-dodecanoyl-sn-glycerol 3-phosphate + Acyl carrier protein | cytosol | 2.3.1.15 | WP_066444939.1 | -
Glycerol-3-phosphate acyltransferase (C16:0) | Glycerol 3-phosphate + Palmitoyl-ACP (n-C16:0ACP) → 1-hexadecanoyl-sn-glycerol 3-phosphate + Acyl carrier protein | cytosol | 2.3.1.15 | WP_066444939.1 | -
Glycerol-3-phosphate acyltransferase (C16:1) | Glycerol 3-phosphate + Cis-hexadec-9-enoyl-[acyl-carrier protein] (n-C16:1) → 1-hexadec-9-enoyl-sn-glycerol 3-phosphate + Acyl carrier protein | cytosol | 2.3.1.15 | WP_066444939.1 | -

Subsystem: Glycerophospholipid metabolism